Organism: Tarenaya hassleriana
Source: MapMan bin assignment (PLAZA 5.0)

Subunit alpha (3):
THA.LOC104812313, THA.LOC104814263, THA.LOC104820610

Subunit beta (3):
THA.LOC104799494, THA.LOC104802473, THA.LOC104817213

Subunit gamma (4):
THA.LOC104825019, THA.LOC104798945, THA.LOC104818183, THA.LOC104811586

MapMan bin: Protein translocation > endoplasmic reticulum > co-translational insertion system > Sec61 subcomplex
Identifier: 23.3.1.3
Parent bin: Protein translocation > endoplasmic reticulum > co-translational insertion system
Child terms with annotated genes: Protein translocation > endoplasmic reticulum > co-translational insertion system > Sec61 subcomplex > subunit alpha (3); Protein translocation > endoplasmic reticulum > co-translational insertion system > Sec61 subcomplex > subunit beta (3); Protein translocation > endoplasmic reticulum > co-translational insertion system > Sec61 subcomplex > subunit gamma (4)
